L-proline biosynthesis in Amborella trichopoda

Class: Amino-acid biosynthesis. Proteins placed by automatic annotation (unreviewed entries).

Sub-pathway: L-glutamate 5-semialdehyde from L-glutamate
Step 2 of 2: glutamate-5-semialdehyde dehydrogenase (EC 1.2.1.41); glutamate 5-kinase (EC 2.7.2.11). Genes: AMTR_s00012p00263260 (W1PJ72)
  L-glutamate 5-semialdehyde + phosphate + NADP(+) = L-glutamyl 5-phosphate + NADPH + H(+) [RHEA:19541]
  L-glutamate + ATP = L-glutamyl 5-phosphate + ADP [RHEA:14877]

Sub-pathway: L-glutamate 5-semialdehyde from L-ornithine
Step 1 of 1: ornithine aminotransferase (EC 2.6.1.13). Genes: AMTR_s00092p00114940 (W1NX23)
  a 2-oxocarboxylate + L-ornithine = L-glutamate 5-semialdehyde + an L-alpha-amino acid [RHEA:13877]

Sub-pathway: L-proline from L-glutamate 5-semialdehyde
Step 1 of 1: pyrroline-5-carboxylate reductase (EC 1.5.1.2). Genes: AMTR_s00053p00048140 (W1PAQ3)
  L-proline + NADP(+) = (S)-1-pyrroline-5-carboxylate + NADPH + 2 H(+) [RHEA:14109]
  L-proline + NAD(+) = (S)-1-pyrroline-5-carboxylate + NADH + 2 H(+) [RHEA:14105]
